Organism: Streptococcus suis. Proteins placed by automatic annotation (unreviewed entries).

Sub-pathway: (S)-lactate from pyruvate
Step 1 of 1: L-lactate dehydrogenase (EC 1.1.1.27). Genes: ldh (A0ZNJ3)
  (S)-lactate + NAD(+) = pyruvate + NADH + H(+) [RHEA:23444]

Pathway: pyruvate fermentation to lactate (fermentation) in Streptococcus suis.
